EMBL GEMs Chlorobium limicola DSM 245: Methionine Metabolism
Organism: Chlorobium limicola DSM 245
18 reactions and 10 genes.
The model file names no subsystems; reactions are grouped by the subsystem or pathway that their identifiers have in BiGG, VMH, KEGG or MetaCyc, so a group may be only a fragment of its pathway.

1. Adenosylhomocysteinase (AHCi), EC 3.3.1.1
   S-Adenosyl-L-homocysteine + H2O <-> Adenosine + L-Homocysteine  (cytosol)
   Genes: WP_012466558.1

2. Cystathionine beta synthase (CYSTS), EC 4.2.1.22
   L-Homocysteine + L-Serine -> L-Cystathionine + H2O  (cytosol)
   Genes: WP_012467019.1

3. Cystathionine g lyase (CYSTGL), EC 4.4.1.1
   L-Cystathionine + H2O -> 2-Oxobutanoate + L-Cysteine + Ammonium  (cytosol)
   Genes: WP_012465631.1

4. Metb1 (METB1), EC 2.5.1.48
   L-Cysteine + O Acetyl L homoserine -> Acetate + L-Cystathionine + H+  (cytosol)
   Genes: WP_012465631.1

5. Cystathionine b-lyase (CYSTL), EC 4.4.1.8
   L-Cystathionine + H2O -> L-Homocysteine + Ammonium + Pyruvate  (cytosol)
   Genes: WP_012465631.1

6. Methionine synthase (METS), EC 2.1.1.13
   5-Methyltetrahydrofolate + L-Homocysteine -> H+ + L-Methionine + 5,6,7,8-Tetrahydrofolate  (cytosol)
   Genes: WP_012466960.1

7. Methionine adenosyltransferase (METAT), EC 2.5.1.6
   ATP + H2O + L-Methionine -> S-Adenosyl-L-methionine + Phosphate + Diphosphate  (cytosol)
   Genes: WP_012465483.1 or WP_012466557.1

8. Methionine oxidation (spontaneous) (METOX1s)
   Hydrogen peroxide + L-Methionine -> H2O + L-Methionine Sulfoxide  (cytosol)
   Genes: none (spontaneous)

9. L-methionine-S-oxide reductase (METSOXR1), EC 1.8.4.14
   L-Methionine Sulfoxide + Reduced thioredoxin -> H2O + L-Methionine + Oxidized thioredoxin  (cytosol)
   Genes: WP_012466308.1

10. Methionine oxidation 2 (spontaneous) (METOX2s)
   Hydrogen peroxide + L-Methionine -> H2O + L-methionine-R-sulfoxide  (cytosol)
   Genes: none (spontaneous)

11. L-methionine-R-sulfoxide reductase (METSOXR2), EC 1.8.4.14
   L-methionine-R-sulfoxide + Reduced thioredoxin -> H2O + L-Methionine + Oxidized thioredoxin  (cytosol)
   Genes: WP_012466308.1 or WP_041465606.1

12. METS (METS_1), EC 2.1.1.13
   5-Methyltetrahydrofolate + L-Homocysteine -> L-Methionine + 5,6,7,8-Tetrahydrofolate  (cytosol)
   Genes: WP_012466960.1

13. O-succinylhomoserine lyase (L-cysteine) (SHSL1), EC 2.5.1.48
   L-Cysteine + O-Succinyl-L-homoserine -> L-Cystathionine + H+ + Succinate  (cytosol)
   Genes: WP_012465631.1 or WP_012466737.1

14. Homoserine O trans acetylase (HSERTA), EC 2.3.1.31
   Acetyl-CoA + L-Homoserine <-> CoA + O Acetyl L homoserine  (cytosol)
   Genes: WP_012466736.1 or WP_012466737.1

15. O acetylhomoserine  thiol  lyase (AHSERL2), EC 2.5.1.49
   Hydrogen sulfide + O Acetyl L homoserine -> Acetate + H+ + L-Homocysteine  (cytosol)
   Genes: WP_012465631.1 or WP_012466737.1

16. Homoserine O-succinyltransferase (HSST), EC 2.3.1.46
   L-Homoserine + Succinyl-CoA -> CoA + O-Succinyl-L-homoserine  (cytosol)

17. O-succinylhomoserine lyase (H2S) (SHSL2r), EC 2.5.1.48
   Hydrogen sulfide + O-Succinyl-L-homoserine -> H+ + L-Homocysteine + Succinate  (cytosol)
   Genes: WP_012465631.1 or WP_012466737.1

18. O succinylhomoserine lyase  elimination   reversible (SHSL4r), EC 4.2.99.9
   H2O + O-Succinyl-L-homoserine -> 2-Oxobutanoate + H+ + Ammonium + Succinate  (cytosol)
   Genes: WP_012465631.1

Genes: WP_012466558.1, WP_012465631.1, WP_012466737.1, WP_012467019.1, WP_012466736.1, WP_012465483.1, WP_012466557.1, WP_012466960.1, WP_012466308.1, WP_041465606.1